Target: Znf131
Organism: Mus musculus (translated from human by orthology)
Evidence: text mining, prediction, high-throughput screens or automatic expansion of pathway diagrams; not curated as such by hand
Identifier: Q8K3J5
Protein name: Zinc finger and BTB domain-containing protein 35

Text-mined or predicted regulation:
- Znf263 (Zinc finger protein 263) regulates transcription of Znf131 [ARACNe-GTEx, PAZAR, DoRothEA confidence D; PMID 19887448]
- Transcription factors without a cited paper, each regulates transcription of Znf131: Arid2, Foxk2, Zbtb11, Znf24 [ARACNe-GTEx, ReMap, DoRothEA confidence C]; Bach1, Bmal1, Creb3, Crem, Elk1, Etv1, Foxj2, Gabpa, Hbp1, Irf1, Irf2, Kdm5b, Klf13, Kmt2a, Max, Mxi1, Myb, Nfyb, Nr4a1, Rfx5, Setdb1, Six5, Sox6, Sox9, Srf, Stat5b, Tbp, Tfdp1, Yy1, Zeb1, Zfx, Zhx1, Zhx2, Znf207, Znf639 [ReMap, DoRothEA confidence D]; Cebpa, Egr1, Esr1, Fos, Foxp1, Prdm14, Spi1, Stat1, Tfap2c, Vdr [PAZAR, DoRothEA confidence D]; Cebpb, Ep300, Fosl2, Foxa2, Hdac2, Jun, Jund, Rxra, Sp1 [ENCODE-distal]; Ctcf [ARACNe-GTEx, PAZAR, DoRothEA confidence D]; E2f1, Ets1, Mitf [PAZAR, ReMap, DoRothEA confidence B]; E2f4 [ARACNe-GTEx, PAZAR, ReMap, DoRothEA confidence B]; E2f6, Sp4 [ARACNe-GTEx, HOCOMOCO, ReMap, DoRothEA confidence B]; Foxa1, Hnf4a [ENCODE-distal, PAZAR, DoRothEA confidence D]; Myc [ENCODE-proximal, ReMap, DoRothEA confidence D]